EMBL GEMs Acinetobacter ursingii DSM 16037 CIP 107286: Carbohydrates and related molecules
Organism: Acinetobacter ursingii DSM 16037 CIP 107286
6 reactions and 3 genes.
The model file names no subsystems; reactions are grouped by the subsystem or pathway that their identifiers have in BiGG, VMH, KEGG or MetaCyc, so a group may be only a fragment of its pathway.

1. Aldehyde dehydrogenase  propanal  NAD (ALDD3)
   H2O + NAD+ + Propanal -> 2 H+ + NADH + Propionate (n-C3:0)  (cytosol)
   Genes: WP_004990760.1

2. Aldehyde dehydrogenase  aminoacetaldehyde  NAD (ALDD31_1)
   H2O + NAD+ + Aminoacetaldehyde -> Glycine + H+ + NADH  (cytosol)
   Genes: WP_004990760.1

3. Aldehyde dehydrogenase  hexanal  NAD (ALDD6), EC 1.2.1.3, 1.2.1.36, 1.2.1.48
   H2O + NAD+ + Hexanal -> 2 H+ + Hexanoate (n-C6:0) + NADH  (cytosol)
   Genes: WP_004990760.1

4. Arabinose reductase (ARABRr), EC 1.1.1.2, 1.1.1.21
   L-Arabinose + H+ + NADPH <-> NADP+ + L Arabinitol  (cytosol)
   Genes: WP_004985223.1

5. Glyoxalate carboligase (GLXCBL), EC 4.1.1.47
   2 Glyoxylate + H+ -> CO2 + 2 Hydroxy 3 oxopropanoate  (cytosol)

6. 2 hydroxy 3 oxopropionate reductase  NAD (HOXPRx), EC 1.1.1, 1.1.1.60
   (R)-Glycerate + NAD+ <-> H+ + NADH + 2 Hydroxy 3 oxopropanoate  (cytosol)
   Genes: WP_004988219.1

Genes: WP_004990760.1, WP_004985223.1, WP_004988219.1